MapMan bin: Protein homeostasis > ubiquitin-proteasome system > ubiquitin-fold protein conjugation > ubiquitin conjugation (ubiquitylation) > polyubiquitination > Ubc13-Uev1 conjugating E2 complex > component Uev1
Species: Brachypodium distachyon
Database: MapMan bin assignment (PLAZA 5.0)
Identifier: 19.2.2.1.5.1.2
Parent bin: Protein homeostasis > ubiquitin-proteasome system > ubiquitin-fold protein conjugation > ubiquitin conjugation (ubiquitylation) > polyubiquitination > Ubc13-Uev1 conjugating E2 complex

Genes assigned to this bin (3):
- LOC100837317 (ubiquitin-conjugating enzyme E2 variant 1C)
- Bradi1g11410
- LOC100820845 (ubiquitin-conjugating enzyme E2 variant 1C)
